Pathway: Limonene and pinene degradation - Caldilinea aerophila
KEGG pathway cap00903
Organism: Caldilinea aerophila (Prokaryotes > Bacteria > Chloroflexota > Caldilinea)
The steps and any description are KEGG's general ones. This genome's genes are matched to them by orthology.
Class: Metabolism > Metabolism of terpenoids and polyketides

Reactions:
* (3S,6R)-6-Isopropenyl-3-methyl-2-oxo-oxepanone => (5R)-6-Hydroxy-5-isopropenyl-2-methylhexanoate. (3S,6R)-6-Isopropenyl-3-methyl-2-oxo-oxepanone + H2O <=> (5R)-6-Hydroxy-5-isopropenyl-2-methylhexanoate (R06391, EC 3.1.1.83). Catalysed by epsilon-lactone hydrolase: CLDAP_11740.
* (4R,7R)-4-Isopropenyl-7-methyl-2-oxo-oxepanone => (3R)-6-Hydroxy-3-isopropenyl-heptanoate. (4R,7R)-4-Isopropenyl-7-methyl-2-oxo-oxepanone + H2O <=> (3R)-6-Hydroxy-3-isopropenyl-heptanoate (R06390, EC 3.1.1.83). Catalysed by epsilon-lactone hydrolase: CLDAP_11740.
* (3S,6S)-6-Isopropenyl-3-methyl-2-oxo-oxepanone => (5S)-6-Hydroxy-5-isopropenyl-2-methylhexanoate. (3S,6S)-6-Isopropenyl-3-methyl-2-oxo-oxepanone + H2O <=> (5S)-6-Hydroxy-5-isopropenyl-2-methylhexanoate (R06393, EC 3.1.1.83). Catalysed by epsilon-lactone hydrolase: CLDAP_11740.
* (4S,7R)-4-Isopropenyl-7-methyl-2-oxo-oxepanone => (3S)-6-Hydroxy-3-isopropenyl-heptanoate. (4S,7R)-4-Isopropenyl-7-methyl-2-oxo-oxepanone + H2O <=> (3S)-6-Hydroxy-3-isopropenyl-heptanoate (R06392, EC 3.1.1.83). Catalysed by epsilon-lactone hydrolase: CLDAP_11740.
